Protein modification > phosphorylation > CMGC protein kinase superfamily > CDK protein kinase families > protein kinase (CDKE/CDK8)
Fragaria vesca, MapMan bin assignment (PLAZA 5.0)

Identifier: 18.4.3.1.5
Parent bin: Protein modification > phosphorylation > CMGC protein kinase superfamily > CDK protein kinase families

Genes assigned to this bin (1):
- FvH4_1g25340
